Coenzyme metabolism > prenylquinone biosynthesis > 4-hydroxybenzoate biosynthesis
Oryza alta, MapMan bin assignment (PLAZA 5.0)

Identifier: 7.8.1
Parent bin: Coenzyme metabolism > prenylquinone biosynthesis
Child terms with annotated genes: Coenzyme metabolism > prenylquinone biosynthesis > 4-hydroxybenzoate biosynthesis > p-coumarate:CoA ligase (4CL) (8)

Coenzyme metabolism > prenylquinone biosynthesis > 4-hydroxybenzoate biosynthesis > p-coumarate:CoA ligase (4CL) (8):
- GWHGAZTO016799
- GWHGAZTO039911
- GWHGAZTO047380
- GWHGAZTO048768
- GWHGAZTO068544
- GWHGAZTO088682
- GWHGAZTO094045
- GWHGAZTO095354
